Pyruvate metabolism - Corynebacterium provencense
KEGG pathway cpre00620
Organism: Corynebacterium provencense (Prokaryotes > Bacteria > Actinomycetota > Corynebacterium)
Projected from a reference pathway through KEGG orthologs, so not all of it need apply to this organism.
Class: Metabolism > Carbohydrate metabolism

## Pyruvate oxidation, pyruvate => acetyl-CoA (module M00307, complete in this genome)
(1) Pyruvate + Thiamin diphosphate => 2-(alpha-Hydroxyethyl)thiamine diphosphate. Pyruvate + Thiamin diphosphate <=> 2-(alpha-Hydroxyethyl)thiamine diphosphate + CO2 (R00014, EC 1.2.4.1). Catalysed by pyruvate dehydrogenase E1 component: aceE (Csp1_17310).
(2) 2-(alpha-Hydroxyethyl)thiamine diphosphate + Enzyme N6-(lipoyl)lysine <=> [Dihydrolipoyllysine-residue acetyltransferase] S-acetyldihydrolipoyllysine + Thiamin diphosphate (R03270, EC 1.2.4.1). Catalysed by pyruvate dehydrogenase E1 component: aceE.
(3) [Dihydrolipoyllysine-residue acetyltransferase] S-acetyldihydrolipoyllysine <=> Acetyl-CoA + Enzyme N6-(dihydrolipoyl)lysine. Acetyl-CoA + Enzyme N6-(dihydrolipoyl)lysine <=> CoA + [Dihydrolipoyllysine-residue acetyltransferase] S-acetyldihydrolipoyllysine (R02569, EC 2.3.1.12). Catalysed by pyruvate dehydrogenase E2 component (dihydrolipoyllysine-residue acetyltransferase): aceF (Csp1_16900), pdhC (Csp1_18980).
  Alternative to steps 1-3: Pyruvate => Acetyl-CoA. Pyruvate + CoA + NAD+ <=> Acetyl-CoA + CO2 + NADH + H+ (R00209, EC 1.2.1.104). Catalysed by pyruvate dehydrogenase E1 component: aceE; dihydrolipoyl dehydrogenase: lpd (Csp1_04950), Csp1_18970; pyruvate dehydrogenase E2 component (dihydrolipoyllysine-residue acetyltransferase): aceF, pdhC.
(4) Enzyme N6-(dihydrolipoyl)lysine <=> Enzyme N6-(lipoyl)lysine. Enzyme N6-(dihydrolipoyl)lysine + NAD+ <=> Enzyme N6-(lipoyl)lysine + NADH + H+ (R07618, EC 1.8.1.4). Catalysed by dihydrolipoyl dehydrogenase: lpd, Csp1_18970.

## Phosphate acetyltransferase-acetate kinase pathway, acetyl-CoA => acetate (module M00579, complete in this genome)
(1) Acetyl-CoA <=> Acetyl phosphate. Acetyl-CoA + Orthophosphate <=> CoA + Acetyl phosphate (R00230, EC 2.3.1.8). Catalysed by phosphate acetyltransferase: pta (Csp1_22910).
(2) Acetyl phosphate <=> Acetate. ATP + Acetate <=> ADP + Acetyl phosphate (R00315, EC 2.7.2.1). Catalysed by acetate kinase: ackA (Csp1_22900).

## CAM (Crassulacean acid metabolism), dark (module M00168, complete in this genome)
(1) Phosphoenolpyruvate + CO2 => Oxaloacetate. Orthophosphate + Oxaloacetate <=> H2O + Phosphoenolpyruvate + CO2 (R00345, EC 4.1.1.31). Catalysed by phosphoenolpyruvate carboxylase: ppc (Csp1_13770).
(2) Oxaloacetate <=> (S)-Malate. (S)-Malate + NAD+ <=> Oxaloacetate + NADH + H+ (R00342, EC 1.1.1.37). Catalysed by malate dehydrogenase: mdh (Csp1_19090).

## Further reactions
  Pyruvate <=> Phosphoenolpyruvate. ATP + Pyruvate + H2O <=> AMP + Phosphoenolpyruvate + Orthophosphate (R00199, EC 2.7.9.2). Catalysed by pyruvate, water dikinase: ppsA_1 (Csp1_21430).
  Phosphoenolpyruvate => Pyruvate. ATP + Pyruvate <=> ADP + Phosphoenolpyruvate (R00200, EC 2.7.1.40). Catalysed by pyruvate kinase: pyk (Csp1_15960).
  Acetyl phosphate => Acetate. Acetyl phosphate + H2O <=> Acetate + Orthophosphate (R00317, EC 3.6.1.7). Catalysed by acylphosphatase: acyP (Csp1_11310).
  Acetyl-CoA => Acetoacetyl-CoA. 2 Acetyl-CoA <=> CoA + Acetoacetyl-CoA (R00238, EC 2.3.1.9). Catalysed by acetyl-CoA C-acetyltransferase: Csp1_08480, fadI (Csp1_15460), fadA (Csp1_24540).
  Acetyl-CoA => (S)-Malate. (S)-Malate + CoA <=> Acetyl-CoA + H2O + Glyoxylate (R00472, EC 2.3.3.9). Catalysed by malate synthase: glcB (Csp1_04980).
  Pyruvate => Oxaloacetate. ATP + Pyruvate + HCO3- <=> ADP + Orthophosphate + Oxaloacetate (R00344, EC 6.4.1.1). Catalysed by pyruvate carboxylase: cfiB (Csp1_21800).
  Pyruvate => Acetate. Pyruvate + Ubiquinone + H2O <=> Acetate + Ubiquinol + CO2 (R03145, EC 1.2.5.1). Catalysed by pyruvate dehydrogenase (quinone): poxB (Csp1_19240).
  Acetate <=> Acetyl-CoA. Succinyl-CoA + Acetate <=> Acetyl-CoA + Succinate (R10343, EC 2.8.3.18). Catalysed by succinyl-CoA:acetate CoA-transferase: Csp1_21460, Csp1_21470.
  Acetyl-CoA => Malonyl-CoA. ATP + Acetyl-CoA + HCO3- <=> ADP + Orthophosphate + Malonyl-CoA (R00742, EC 6.4.1.2). Catalysed by acetyl-CoA carboxylase, biotin carboxylase subunit: accC_3 (Csp1_26500); acetyl-CoA carboxylase biotin carboxyl carrier protein: accB (Csp1_26510); acetyl-CoA/propionyl-CoA/long-chain acyl-CoA carboxylase, biotin carboxylase, biotin carboxyl carrier protein: accC_1 (Csp1_04210), accA1_1 (Csp1_07510), accC_2 (Csp1_21080).
  Acetyl-CoA => alpha-Isopropylmalate. alpha-Isopropylmalate + CoA <=> Acetyl-CoA + 3-Methyl-2-oxobutanoic acid + H2O (R01213, EC 2.3.3.13). Catalysed by 2-isopropylmalate synthase: leuA (Csp1_04320).
  Phosphoenolpyruvate => Pyruvate. Nucleoside triphosphate + Pyruvate <=> NDP + Phosphoenolpyruvate (R02320, EC 2.7.1.40). Catalysed by pyruvate kinase: pyk.
  Oxaloacetate <=> Phosphoenolpyruvate. GTP + Oxaloacetate <=> GDP + Phosphoenolpyruvate + CO2 (R00431, EC 4.1.1.32). Catalysed by phosphoenolpyruvate carboxykinase (GTP): pckG_1 (Csp1_24850), pckG_2 (Csp1_25270).
  Oxaloacetate <=> Phosphoenolpyruvate. ITP + Oxaloacetate <=> IDP + Phosphoenolpyruvate + CO2 (R00726, EC 4.1.1.32). Catalysed by phosphoenolpyruvate carboxykinase (GTP): pckG_1, pckG_2.
  (S)-Malate <=> Fumarate. (S)-Malate <=> Fumarate + H2O (R01082, EC 4.2.1.2). Catalysed by fumarate hydratase, class II: fumC (Csp1_09650).
  (S)-Malate <=> Oxaloacetate. (S)-Malate + FAD <=> Oxaloacetate + FADH2 (R01257, EC 1.1.5.4). Catalysed by malate dehydrogenase (quinone): mqo (Csp1_11970).
  (S)-Lactate => Pyruvate. (S)-Lactate + 2 Ferricytochrome c <=> Pyruvate + 2 Ferrocytochrome c + 2 H+ (R00196, EC 1.1.2.3). Catalysed by L-lactate dehydrogenase (cytochrome): lldD (Csp1_17340).
  Ethanol <=> Acetaldehyde. Ethanol + NADP+ <=> Acetaldehyde + NADPH + H+ (R00746, EC 1.1.1.2). Catalysed by alcohol dehydrogenase (NADP+): adhA_1 (Csp1_16960).
  Acetaldehyde <=> Acetate. Acetaldehyde + NAD+ + H2O <=> Acetate + NADH + H+ (R00710, EC 1.2.1.3). Catalysed by aldehyde dehydrogenase (NAD+): alkH (Csp1_01480).
  Acetaldehyde <=> Acetate. Acetaldehyde + NADP+ + H2O <=> Acetate + NADPH + H+ (R00711, EC 1.2.1.-). Catalysed by aldehyde dehydrogenase: ald1 (Csp1_01650).
  Ethanol <=> Acetaldehyde. Ethanol + NAD+ <=> Acetaldehyde + NADH + H+ (R00754, EC 1.1.1.1). Catalysed by alcohol dehydrogenase, propanol-preferring: adh (Csp1_01990), adhA_2 (Csp1_19430).
  (R)-S-Lactoylglutathione => (R)-Lactate. (R)-S-Lactoylglutathione + H2O <=> Glutathione + (R)-Lactate (R01736, EC 3.1.2.6). Catalysed by hydroxyacylglutathione hydrolase: gloC_2 (Csp1_13210).

## Modules complete in this genome
  Phosphate acetyltransferase-acetate kinase pathway, acetyl-CoA => acetate (M00579)
  CAM (Crassulacean acid metabolism), dark (M00168)
  Pyruvate oxidation, pyruvate => acetyl-CoA (M00307)
